# Biosynthesis of siderophore group nonribosomal peptides - Brucella suis 1330
KEGG pathway bms01053
Organism: Brucella suis 1330 (Prokaryotes > Bacteria > Alphaproteobacteria > Brucella)
Projected from a reference pathway through KEGG orthologs, so not all of it need apply to this organism.
Class: Metabolism > Metabolism of terpenoids and polyketides

Reactions:
  Chorismate <=> Isochorismate (R01717, EC 5.4.4.2). Catalysed by isochorismate synthase: entC (BRA0016).
  Isochorismate => (2S,3S)-2,3-Dihydro-2,3-dihydroxybenzoate. Isochorismate + H2O <=> (2S,3S)-2,3-Dihydro-2,3-dihydroxybenzoate + Pyruvate (R03037, EC 3.3.2.1). Catalysed by bifunctional isochorismate lyase / aryl carrier protein: entB (BRA0014).
  (2S,3S)-2,3-Dihydro-2,3-dihydroxybenzoate => 2,3-Dihydroxybenzoate. (2S,3S)-2,3-Dihydro-2,3-dihydroxybenzoate + NAD+ <=> 2,3-Dihydroxybenzoate + NADH + H+ (R01505, EC 1.3.1.28). Catalysed by 2,3-dihydro-2,3-dihydroxybenzoate dehydrogenase: entA (BRA0013).
  2,3-Dihydroxybenzoate => Enterochelin. 6 ATP + 3 2,3-Dihydroxybenzoate + 3 L-Serine <=> Enterochelin + 6 AMP + 6 Diphosphate (R07644, EC 6.3.2.14). Catalysed by bifunctional isochorismate lyase / aryl carrier protein: entB; enterobactin synthetase component D / holo-[acyl-carrier protein] synthase: BRA0012; 2,3-dihydroxybenzoate---[aryl-carrier protein] ligase: entE (BRA0015); L-serine---[L-seryl-carrier protein] ligase: BRA0017.

Other genes on the map:
  /: holo-[acyl-carrier protein] synthase [EC:6.3.2.14 2.7.8.7]
